Organism: Williamsia sterculiae. Proteins placed by automatic annotation (unreviewed entries).

Sub-pathway: UDP from UMP (UMPK route)
Step 1 of 1: UMP kinase (EC 2.7.4.22). Genes: pyrH (SAMN05445060_2700, A0A1N7GEU9)
  UMP + ATP = UDP + ADP [RHEA:24400]

Sub-pathway: CTP from UDP
Step 2 of 2: CTP synthase (glutamine hydrolyzing) (EC 6.3.4.2). Genes: pyrG (SAMN05445060_3502, A0A1N7H438)
  UTP + L-glutamine + ATP + H2O = CTP + L-glutamate + ADP + phosphate + 2 H(+) [RHEA:26426]
  UTP + NH4(+) + ATP = CTP + ADP + phosphate + 2 H(+) [RHEA:16597]
  L-glutamine + H2O = L-glutamate + NH4(+) [RHEA:15889]

Pathway: CTP biosynthesis via de novo pathway (pyrimidine metabolism) in Williamsia sterculiae.
